A KEGG organism pathway
Organism: Vitis riparia (riverbank grape) (Eukaryotes > Plants > Eudicots > Grape family)
Projected from a reference pathway through KEGG orthologs, so not all of it need apply to this organism.

## Reaction sequence 1
(1) D-Ribulose 1,5-bisphosphate => 2-Phosphoglycolate + 3-Phospho-D-glycerate. D-Ribulose 1,5-bisphosphate + Oxygen <=> 3-Phospho-D-glycerate + 2-Phosphoglycolate (R03140, EC 4.1.1.39). Catalysed by ribulose-bisphosphate carboxylase large chain: 117914327, rbcL (38346177); ribulose-bisphosphate carboxylase small chain: 117904441, 117925607.
(2) 2-Phosphoglycolate => Glycolate. 2-Phosphoglycolate + H2O <=> Glycolate + Orthophosphate (R01334, EC 3.1.3.18). Catalysed by phosphoglycolate phosphatase: 117918807, 117924063.
(3) Glycolate + Oxygen <=> Glyoxylate + Hydrogen peroxide (R00475, EC 1.1.3.15). Catalysed by (S)-2-hydroxy-acid oxidase: 117921991, 117921992, 117924142, 117925627, 117934186.
(4) Hydrogen peroxide => Oxygen. 2 Hydrogen peroxide <=> Oxygen + 2 H2O (R00009, EC 1.11.1.6). Catalysed by catalase: 117906841, 117912453.
(5) From the product of step 3: Glyoxylate + L-Glutamate => 2-Oxoglutarate + Glycine. Glycine + 2-Oxoglutarate <=> Glyoxylate + L-Glutamate (R00372, EC 2.6.1.4, 2.6.1.44). Catalysed by alanine-glyoxylate transaminase / (R)-3-amino-2-methylpropionate-pyruvate transaminase: 117916925, 117919030, 117919662; alanine-glyoxylate transaminase / serine-glyoxylate transaminase / serine-pyruvate transaminase: 117916508; glutamate--glyoxylate aminotransferase: 117913055.
- Alternative to step 5: Glyoxylate => Glycine. L-Alanine + Glyoxylate <=> Pyruvate + Glycine (R00369, EC 2.6.1.44). Catalysed by alanine-glyoxylate transaminase / (R)-3-amino-2-methylpropionate-pyruvate transaminase: 117916925, 117919030, 117919662; alanine-glyoxylate transaminase / serine-glyoxylate transaminase / serine-pyruvate transaminase: 117916508; glutamate--glyoxylate aminotransferase: 117913055.
(6) Glycine => L-Serine. 5,10-Methylenetetrahydrofolate + Glycine + H2O <=> Tetrahydrofolate + L-Serine (R00945, EC 2.1.2.1). Catalysed by glycine hydroxymethyltransferase: 117906511, 117906787, 117913437, 117914617, 117918841, 117926711.
(7) L-Serine + Glyoxylate <=> Hydroxypyruvate + Glycine (R00588, EC 2.6.1.45). Catalysed by alanine-glyoxylate transaminase / serine-glyoxylate transaminase / serine-pyruvate transaminase: 117916508.
(8) Hydroxypyruvate => D-Glycerate. D-Glycerate + NAD+ <=> Hydroxypyruvate + NADH + H+ (R01388, EC 1.1.1.29, 1.1.1.81). Catalysed by glycerate dehydrogenase: 117911924; glyoxylate/hydroxypyruvate reductase: 117904928, 117904937, 117922490, 117932819. Alternatively: D-Glycerate + NADP+ <=> Hydroxypyruvate + NADPH + H+ (R01392, EC 1.1.1.79, 1.1.1.81). Catalysed by glyoxylate/hydroxypyruvate reductase: 117904928, 117904937, 117922490, 117932819; glyoxylate/succinic semialdehyde reductase: 117919054, 117919102, 117921466.
(9) D-Glycerate => 3-Phospho-D-glycerate. ATP + D-Glycerate <=> ADP + 3-Phospho-D-glycerate (R01514, EC 2.7.1.31). Catalysed by D-glycerate 3-kinase: 117922783.
(10) From the product of step 7: Glycine => Ammonia. Glycine + Tetrahydrofolate + NAD+ <=> 5,10-Methylenetetrahydrofolate + Ammonia + CO2 + NADH + H+ (R01221, EC 1.4.1.27). Catalysed by glycine cleavage system P protein (glycine dehydrogenase): 117912556, 117925023; dihydrolipoyl dehydrogenase: 117914863, 117914956, 117929810; glycine cleavage system T protein (aminomethyltransferase): 117923984; glycine cleavage system H protein: 117906991, 117909074, 117927834.

## Reaction sequence 2
(1) Acetyl-CoA + Oxaloacetate <=> Citrate. Citrate + CoA <=> Acetyl-CoA + H2O + Oxaloacetate (R00351, EC 2.3.3.1). Catalysed by citrate synthase: 117926507, 117928738.
(2) Citrate <=> cis-Aconitate. Citrate <=> cis-Aconitate + H2O (R01325, EC 4.2.1.3). Catalysed by aconitate hydratase: 117908908, 117913627, 117926812.
(3) cis-Aconitate <=> Isocitrate. Isocitrate <=> cis-Aconitate + H2O (R01900, EC 4.2.1.3). Catalysed by aconitate hydratase: 117908908, 117913627, 117926812.
(4) Isocitrate => Glyoxylate. Isocitrate <=> Succinate + Glyoxylate (R00479, EC 4.1.3.1). Catalysed by isocitrate/methylisocitrate lyase: 117926152.
(5) Acetyl-CoA + Glyoxylate <=> (S)-Malate. (S)-Malate + CoA <=> Acetyl-CoA + H2O + Glyoxylate (R00472, EC 2.3.3.9). Catalysed by malate synthase: 117904408.
(6) (S)-Malate <=> Oxaloacetate. (S)-Malate + NAD+ <=> Oxaloacetate + NADH + H+ (R00342, EC 1.1.1.37). Catalysed by malate dehydrogenase: 117917722, 117917723, 117931734, 117931745; malate dehydrogenase: 117904394, 117909644, 117911303, 117918935, 117923908, 117930858.

## Further reactions
- Acetyl-CoA => Acetoacetyl-CoA. 2 Acetyl-CoA <=> CoA + Acetoacetyl-CoA (R00238, EC 2.3.1.9). Catalysed by acetyl-CoA C-acetyltransferase: 117923516, 117927036.
- Formate <=> CO2. Formate + NAD+ <=> H+ + CO2 + NADH (R00519, EC 1.17.1.9). Catalysed by formate dehydrogenase: 117930886.
- Oxalate => Oxalyl-CoA. ATP + Oxalate + CoA <=> AMP + Diphosphate + Oxalyl-CoA (R01558, EC 6.2.1.8). Catalysed by oxalate---CoA ligase: 117904253, 117933910.
- Glycolate <=> Glyoxylate. Glycolate + NADP+ <=> Glyoxylate + NADPH + H+ (R00465, EC 1.1.1.79). Catalysed by glyoxylate/hydroxypyruvate reductase: 117904928, 117904937, 117922490, 117932819; glyoxylate/succinic semialdehyde reductase: 117919054, 117919102, 117921466.
- Glycolate <=> Glyoxylate. Glycolate + NAD+ <=> Glyoxylate + NADH + H+ (R00717, EC 1.1.1.29). Catalysed by glycerate dehydrogenase: 117911924.
- L-Glutamate => L-Glutamine. ATP + L-Glutamate + Ammonia <=> ADP + Orthophosphate + L-Glutamine (R00253, EC 6.3.1.2). Catalysed by glutamine synthetase: 117904822, 117914773, 117917670, 117918892, 117930839.
- L-Glutamine + 2-Oxoglutarate => L-Glutamate. 2 L-Glutamate + 2 Oxidized ferredoxin <=> L-Glutamine + 2-Oxoglutarate + 2 Reduced ferredoxin + 2 H+ (R00021, EC 1.4.7.1). Catalysed by glutamate synthase (ferredoxin): 117920766.
- Acetate => Acetyl-CoA. ATP + Acetate + CoA <=> AMP + Diphosphate + Acetyl-CoA (R00235, EC 6.2.1.1). Catalysed by acetyl-CoA synthetase: 117910255, 117929804; acetate/butyrate---CoA ligase: 117913811, 117914672.
- N-Formylderivatives => Formate. Formamide + H2O <=> Formate + Ammonia (R00524, EC 3.5.1.49). Catalysed by formamidase: 117918551, 117918552, 117919138.
- N-Formylderivatives => Formate. 10-Formyltetrahydrofolate + H2O <=> Formate + Tetrahydrofolate (R00944, EC 3.5.1.10). Catalysed by formyltetrahydrofolate deformylase: 117932881.

## Compounds on the reference map, across all species
Oxygen; CO2; Ammonia; Pyruvate; Acetyl-CoA; L-Glutamate; 2-Oxoglutarate; Hydrogen peroxide; Acetate; Oxaloacetate; Glycine; Succinate; Glyoxylate; L-Aspartate; Formate; L-Glutamine; L-Serine; Succinyl-CoA; Propanoyl-CoA; Glycerone phosphate; Butanoyl-CoA; (S)-Malate; Citrate; Glycolate; Hydroxypyruvate; 3-Phospho-D-glycerate; Oxalate; D-Glycerate; Glycolaldehyde; Isocitrate; Oxalyl-CoA; Acetoacetyl-CoA; cis-Aconitate; meso-Tartaric acid; 2-Phospho-D-glycerate; (S)-Methylmalonyl-CoA; Formyl-CoA; Crotonoyl-CoA; Pentanoyl-CoA; (R,R)-Tartaric acid; Dihydroxyfumarate; 2-Phosphoglycolate; 4-Hydroxy-2-oxoglutarate; 2-Hydroxy-3-oxopropanoate; D-Ribulose 1,5-bisphosphate; (R)-Methylmalonyl-CoA; Ethylene glycol; Mesaconate; 3-Ethylmalate; 3-Oxalomalate; 3-Propylmalate; Formyl phosphate; 2-Hydroxy-3-oxoadipate; 2-Hydroxy-3-oxosuccinate; trans-2,3-Epoxysuccinate; (R)-3-Hydroxybutanoyl-CoA; L-threo-3-Methylaspartate; L-Malyl-CoA; Iminoaspartate; L-erythro-3-Methylmalyl-CoA; 2-Methylfumaryl-CoA; N-Formylderivatives; (2S)-Ethylmalonyl-CoA; (2S)-Methylsuccinyl-CoA; D-erythro-3-Hydroxyaspartate; (2R)-Ethylmalonyl-CoA; D-Ribulose 1-phosphate

This pathway is Glyoxylate and dicarboxylate metabolism - Vitis riparia (riverbank grape).
KEGG pathway vri00630
Class: Metabolism > Carbohydrate metabolism

## Modules complete in this genome
- Glyoxylate cycle (M00012)
- Glycine cleavage system (M00621)
- Photorespiration (M00532)

## Related pathways
- Glycolysis / Gluconeogenesis; Citrate cycle (TCA cycle); Pentose phosphate pathway; Ascorbate and aldarate metabolism; Fatty acid degradation; Purine metabolism; Alanine, aspartate and glutamate metabolism; Glycine, serine and threonine metabolism; Cysteine and methionine metabolism; Pyruvate metabolism; Carbon fixation by Calvin cycle; Vitamin B6 metabolism; Nitrogen metabolism
